Organism: Gallibacterium genomosp. 2. Proteins placed by automatic annotation (unreviewed entries).

Sub-pathway: UDP from UMP (UMPK route)
Step 1 of 1: UMP kinase (EC 2.7.4.22). Genes: pyrH (P375_08690, A0A0A2XFP6)
  UMP + ATP = UDP + ADP [RHEA:24400]

Sub-pathway: CTP from UDP
Step 2 of 2: CTP synthase (glutamine hydrolyzing) (EC 6.3.4.2). Genes: pyrG (P375_04750, A0A0A2XPA1)
  UTP + L-glutamine + ATP + H2O = CTP + L-glutamate + ADP + phosphate + 2 H(+) [RHEA:26426]
  UTP + NH4(+) + ATP = CTP + ADP + phosphate + 2 H(+) [RHEA:16597]
  L-glutamine + H2O = L-glutamate + NH4(+) [RHEA:15889]

Pathway: CTP biosynthesis via de novo pathway (pyrimidine metabolism) in Gallibacterium genomosp. 2.
